N-acetylneuraminate degradation in Streptomyces antnestii

Class: Amino-sugar metabolism. Proteins placed by automatic annotation (unreviewed entries).

Sub-pathway: D-fructose 6-phosphate from N-acetylneuraminate
Step 5 of 5: glucosamine-6-phosphate deaminase (EC 3.5.99.6). Genes: nagB (EOT10_34365, A0A3S2V766)
  alpha-D-glucosamine 6-phosphate + H2O = beta-D-fructose 6-phosphate + NH4(+) [RHEA:12172]
